One subsystem of 1689270.3 (emmamglass/ProbioticsAndWomensHealth), a genome-scale metabolic model of Intestinimonas timonensis: 11 reactions and 10 genes.
The model file names no subsystems; reactions are grouped by the subsystem or pathway that their identifiers have in BiGG, VMH, KEGG or MetaCyc, so a group may be only a fragment of its pathway.
Gene identifiers with a prefix, such as ibu:IB211_00940, appear to be sequence matches in KEGG and can belong to other species.

1. Cdp-Me Kinase, EC 2.7.1.148
   4--cytidine5-diphospho-2-C-methyl-D-erythritol + ATP <=> 2-phospho-4--cytidine5-diphospho-2-C-methyl-D-erythritol + ADP + H+  (cytosol)
   Genes: ibu:IB211_00940

2. 1-Deoxy-D-xylulose-5-phosphate isomeroreductase, EC 1.1.1.267
   2-C-methyl-D-erythritol4-phosphate + NADP <=> NADPH + H+ + 1-deoxy-D-xylulose5-phosphate  (cytosol)
   Genes: ibu:IB211_01546

3. (E)-4-hydroxy-3-methylbut-2-en-1-yl-diphosphate:oxidized ferredoxin, EC 1.17.7.1
   2-C-methyl-D-erythritol2-4-cyclodiphosphate + 2 H+ + 2 Reducedferredoxin <=> H2O + 1-Hydroxy-2-methyl-2-butenyl 4-diphosphate + 2 Oxidizedferredoxin  (cytosol)
   Genes: ibu:IB211_01548

4. (E)-4-hydroxy-3-methylbut-2-en-1-yl diphosphate reductase, EC 1.17.1.2
   1-Hydroxy-2-methyl-2-butenyl 4-diphosphate + NADH + H+ => H2O + NAD + DMAPP  (cytosol)
   Genes: piv:NCTC13079_00754 or thep:DYI95_005535

5. (2E,6E)-farnesyl diphosphate synthetase, EC 2.5.1.1
   DMAPP + Isopentenyldiphosphate => PPi + H+ + Geranyldiphosphate  (cytosol)
   Genes: ibu:IB211_01693c

6. (2E,6E)-farnesyl diphosphate synthase, EC 2.5.1.10
   Isopentenyldiphosphate + Geranyldiphosphate => Farnesyldiphosphate + PPi + H+  (cytosol)
   Genes: ibu:IB211_01693c

7. Trans,Trans-Farnesyl-Diphosphate:Isopentenyl-Diphosphate Farnesyltranstransferase, EC 2.5.1.29
   Isopentenyldiphosphate + Farnesyldiphosphate => Geranylgeranyl diphosphate + PPi + H+  (cytosol)
   Genes: ibu:IB211_01693c

8. Heppp Synthase, EC 2.5.1.30
   4 Isopentenyldiphosphate + Farnesyldiphosphate => all-trans-Heptaprenyl diphosphate + 4 PPi + 4 H+  (cytosol)
   Genes: ibu:IB211_01055c or lpil:LIP_3428

9. (E)-4-hydroxy-3-methylbut-2-en-1-yl diphosphate reductase, EC 1.17.1.2
   NADPH + H+ + 1-Hydroxy-2-methyl-2-butenyl 4-diphosphate => H2O + NADP + Isopentenyldiphosphate  (cytosol)
   Genes: piv:NCTC13079_00754 or thep:DYI95_005535

10. Di-Trans,Poly-Cis-Decaprenyl-Diphosphate:Isopentenyl-Diphosphate, EC 2.5.1.31
   trans,trans,cis-Geranylgeranyl diphosphate + 7 Isopentenyldiphosphate => 7 PPi + 7 H+ + Bactoprenyl diphosphate  (cytosol)
   Genes: ibu:IB211_01544

11. 2-C-methyl-D-erythritol 2,4-cyclodiphosphate synthase, EC 4.6.1.12
   CMP + 2-C-methyl-D-erythritol2-4-cyclodiphosphate => 2-phospho-4--cytidine5-diphospho-2-C-methyl-D-erythritol  (cytosol)
   Genes: ibu:IB211_01611

Subsystem: Terpenoid backbone biosynthesis